Organism: Ottowia oryzae KADR8-3, genome GCF_003008535.1 (Betaproteobacteria); 10 of 37 orthologous groups of one pathway present.

- MltE, Lytic murein transglycosylase or regulatory protein (may contain LysM/invasin domain), includes type III secretion system proteins IagB/IpgF/YsaH (COG0741): C6570_RS00725 (WP_245896248.1, 246 aa), C6570_RS06580 (WP_245896427.1, 652 aa), C6570_RS09075 (WP_106702913.1, 575 aa), C6570_RS10775 (WP_106703204.1, 276 aa), C6570_RS12450 (WP_106703499.1, 357 aa), C6570_RS17280 (WP_106704319.1, 217 aa), C6570_RS17385 (WP_164675560.1, 231 aa)
- SctD, Type III secretion system inner ring protein YscD/PrgH/EscD/HrpQ, SctD family (COG6011): C6570_RS17400 (WP_106704339.1, 367 aa)
- SctJ, Type III secretion system inner ring protein YscJ/PrgK/MxiJ/HrcJ, SctJ family (COG4669): C6570_RS17415 (WP_211297616.1, 282 aa)
- SctL, Flagellar biosynthesis/Type III secretion system stator protein FliH/YscL/OrgB/HrpE, SctL family (COG1317): C6570_RS17425 (WP_106704343.1, 235 aa)
- SctN, Flagellar biosynthesis/Type III secretion system ATPase FliI/YscN/InvC/EscN, SctN family (COG1157): C6570_RS17430 (WP_106704344.1, 443 aa)
- SctR, Type III secretion system protein YscR/SpaP/EscR/HrcR, SctR family (COG4790): C6570_RS17345 (WP_106704328.1, 216 aa)
- SctS, Type III secretion system protein YscS/SpaQ/EscS/HrcS, SctS family (COG4794): C6570_RS17350 (WP_106704329.1, 90 aa)
- SctT, Type III secretion system protein YscT/SpaR/EscT/HrcT, SctT family (COG4791): C6570_RS17355 (WP_106704330.1, 265 aa)
- SctV, Type III secretion system gate protein YscV/InvA/EscV/HrcV, SctV family (COG4789): C6570_RS17390 (WP_106704337.1, 664 aa)
- YopM, Type III secretion system effector YopM, contains leucine-rich repeats (COG4886): C6570_RS04280 (WP_106702117.1, 436 aa), C6570_RS12920 (WP_106703583.1, 376 aa), C6570_RS12925 (WP_106703584.1, 352 aa)
Not found in this genome: FlgN (COG3418), LcrH (COG6021), LcrQ (COG6030), SctA (COG6009), SctB (COG6010), SctE (COG5613), SctF (COG6012), SctG (COG3126), SctI (COG6013), SctK (COG6014), SctO (COG6015), SctP (COG6016), SctQ (COG1886), SctU (COG4792), SctW (COG6017), SycN (COG6023), TyeA (COG6024), YlqH (COG2257), YopE (COG6025), YopH (COG5599), YopP (COG6026), YopR (COG6028), YopT (COG6029), YscB (COG6020), YscE (COG6019), YscG (COG6018), YscX (COG6022)

Pathway or system: Type III secretion system.
